L-valine degradation in Fusarium gaditjirri

Class: Amino-acid degradation. Proteins placed by automatic annotation (unreviewed entries).

Member: 3-hydroxyisobutyrate dehydrogenase (EC 1.1.1.31). Genes: FGADI_6909 (A0A8H4WVA4)
  3-hydroxy-2-methylpropanoate + NAD(+) = 2-methyl-3-oxopropanoate + NADH + H(+) [RHEA:17681]
